MapMan bin: Cellular respiration > oxidative phosphorylation > ATP synthase complex > membrane MF0 subcomplex > subunit g
Species: Digitaria exilis
Database: MapMan bin assignment (PLAZA 5.0)
Identifier: 2.4.6.1.5
Parent bin: Cellular respiration > oxidative phosphorylation > ATP synthase complex > membrane MF0 subcomplex

Genes assigned to this bin (7):
Dexi3A01G0018040, Dexi3B01G0018470, Dexi3B01G0018480, Dexi5A01G0019200, Dexi5A01G0025410, Dexi5B01G0019470, Dexi5B01G0025620
